Parathyroid hormone synthesis, secretion and action - Bos indicus (zebu cattle)
KEGG pathway biu04928
Organism: Bos indicus (zebu cattle) (Eukaryotes > Animals > Mammals > Artiodactyla)
Projected from a reference pathway through KEGG orthologs, so not all of it need apply to this organism.
Class: Organismal Systems > Endocrine system

Interactions and regulation (reference wiring, genes placed by orthology)
  Calcium cation activates CASR.
  CASR activates GNAI3/GNAI1/GNAI2 and GNAQ/GNA11.
  GNAI3/GNAI1/GNAI2 inhibits ADCY1 group (ADCY1, ADCY2, ADCY3, ADCY4, ADCY5, ADCY6, ADCY7, ADCY8, ADCY9).
  ADCY1 group activates 3',5'-Cyclic AMP.
  GNAQ/GNA11 activates PLCB3 group (PLCB3, PLCB2, PLCB1, PLCB4).
  PLCB3 group activates D-myo-Inositol 1,4,5-trisphosphate.
  D-myo-Inositol 1,4,5-trisphosphate activates ITPR1/ITPR2/ITPR3.
  GCM2/GCM1 induces expression of PTH.
  MAFB induces expression of PTH.
  GATA3 induces expression of PTH.
  SP1 induces expression of PTH.
  FGF23 activates FGFR1.
  FGFR1 binds KL.
  Calcitriol activates VDR.
  VDR represses expression of PTH.
  MAPK1/MAPK3 activates EGR1.
  EGR1 represses expression of PTH.
  The complex of FGFR1 + KL indirectly activates MAPK1/MAPK3.
  MAPK1/MAPK3 activates SGK1 by phosphorylation.
  MAPK1/MAPK3 indirectly inhibits CYP27B1.
  MAPK1/MAPK3 indirectly activates CYP24A1.
  SGK1 activates WNK1/WNK2/WNK4 and NHERF1 by phosphorylation.
  WNK1/WNK2/WNK4 activates TRPV5 and STK39/OXSR1 by phosphorylation.
  STK39/OXSR1 activates SLC12A3 by phosphorylation.
  Calcium cation activates PRKCA/PRKCB/PRKCG.
  PRKCA/PRKCB/PRKCG activates TRPV5 and NHERF1 by phosphorylation.
  SLC34A2/SLC34A1 binds NHERF1.
  PTH activates PTH1R.
  PTH1R activates ARRB1/ARRB2, GNAQ/GNA11, 109567291 [GNAS]/109567292 [GNAS], GNA12/GNA13 and GNAI3/GNAI1/GNAI2.
  PLCB3 group activates Diacylglycerol.
  Diacylglycerol activates PRKCA/PRKCB/PRKCG.
  GNA12/GNA13 activates ARHGEF1/ARHGEF11/AKAP13.
  ARHGEF1/ARHGEF11/AKAP13 activates RHOA.
  RHOA activates PLD1/PLD2.
  109567291 [GNAS]/109567292 [GNAS] activates ADCY1 group.
  3',5'-Cyclic AMP activates PRKACB/PRKACA.
  PRKACB/PRKACA indirectly activates CYP27B1.
  PRKACB/PRKACA indirectly inhibits CYP24A1 and MEF2A/MEF2C.
  PRKACB/PRKACA activates TRPV5, NHERF1, NACA, CREB1 group (CREB1, ATF2, CREB3L4, CREB3L2, CREB3L3, CREB3, CREB3L1, ATF4, CREB5, ATF6B) and RUNX2 by phosphorylation.
  PRKACB/PRKACA indirectly induces expression of NR4A2.
  NR4A2 induces expression of FGF23.
  MEF2A/MEF2C induces expression of SOST.
  RUNX2 induces expression of MMP13.
  CREB1 group induces expression of TNFSF11, BCL2, CDKN1A and FOS.
  ARRB1/ARRB2 activates ARAF/BRAF/RAF1.
  ARAF/BRAF/RAF1 activates MAP2K1 by phosphorylation.
  MAP2K1 activates MAPK1/MAPK3 by phosphorylation.
  GNAI3/GNAI1/GNAI2 activates MMP14 group (MMP14, MMP15, MMP16, MMP17, MMP24, MMP25).
  MMP14 group activates HBEGF.
  HBEGF activates EGFR.
  EGFR indirectly activates MAPK1/MAPK3.
  PTHLH activates PTH1R.
  The complex of NACA + JUND induces expression of BGLAP and LRP5/LRP6.
  FOS binds RUNX2.

Genes
  PLD1 (109558091): phospholipase D1 isoform X1 [K01115; EC 3.1.4.4]
  PLD2 (109574235): phospholipase D2 [K01115; EC 3.1.4.4]
  BCL2 (109577782): apoptosis regulator Bcl-2 isoform X1 [K02161]
  PRKCA (109573366): protein kinase C alpha type [K02677; EC 2.7.11.13]
  LRP5 (109554405): low-density lipoprotein receptor-related protein 5 isoform X1 [K03068]
  LRP6 (109559652): low-density lipoprotein receptor-related protein 6 isoform X1 [K03068]
  NACA (109559347): nascent polypeptide-associated complex subunit alpha [K03626]
  PRKACB (109556827): LOW QUALITY PROTEIN: cAMP-dependent protein kinase catalytic subunit beta [K04345; EC 2.7.11.11]
  PRKACA (109561498): cAMP-dependent protein kinase catalytic subunit alpha [K04345; EC 2.7.11.11]
  GNA12 (109578204): guanine nucleotide-binding protein subunit alpha-12 [K04346]
  EGFR (109576048): epidermal growth factor receptor [K04361; EC 2.7.10.1]
  FGFR1 (109553304): fibroblast growth factor receptor 1 isoform X1 [K04362; EC 2.7.10.1]
  BRAF (109557698): serine/threonine-protein kinase B-raf isoform X1 [K04365; EC 2.7.11.1]
  RAF1 (109576053): LOW QUALITY PROTEIN: RAF proto-oncogene serine/threonine-protein kinase [K04366; EC 2.7.11.1]
  MAP2K1 (109564697): dual specificity mitogen-activated protein kinase kinase 1 isoform X1 [K04368; EC 2.7.12.2]
  MAPK1 (109570973): mitogen-activated protein kinase 1 [K04371; EC 2.7.11.24]
  MAPK3 (109578667): mitogen-activated protein kinase 3 [K04371; EC 2.7.11.24]
  ATF4 (109559832): cyclic AMP-dependent transcription factor ATF-4 [K04374]
  FOS (109565363): proto-oncogene c-Fos [K04379]
  ARRB1 (109569642): beta-arrestin-1 isoform X1 [K04439]
  ARRB2 (109573821): LOW QUALITY PROTEIN: beta-arrestin-2 [K04439]
  JUND (109561413): transcription factor jun-D [K04449]
  ATF2 (109566270): LOW QUALITY PROTEIN: cyclic AMP-dependent transcription factor ATF-2 [K04450]
  MEF2C (109562320): myocyte-specific enhancer factor 2C isoform X1 [K04454]
  RHOA (109576171): transforming protein RhoA [K04513]
  PTH1R (109576420): LOW QUALITY PROTEIN: parathyroid hormone/parathyroid hormone-related peptide receptor [K04585]
  CASR (109554157): LOW QUALITY PROTEIN: extracellular calcium-sensing receptor [K04612]
  GNAI3 (109555970): guanine nucleotide-binding protein G(k) subunit alpha [K04630]
  GNAI1 (109557337): guanine nucleotide-binding protein G(i) subunit alpha-1 [K04630]
  GNAI2 (109576257): guanine nucleotide-binding protein G(i) subunit alpha-2 [K04630]
  109567291: guanine nucleotide-binding protein G(s) subunit alpha isoforms XLas-like [K04632]
  109567292: neuroendocrine secretory protein 55 [K04632]
  GNAQ (109562978): guanine nucleotide-binding protein G(q) subunit alpha [K04634]
  GNA11 (109561778): guanine nucleotide-binding protein subunit alpha-11 [K04635]
  GNA13 (109573379): guanine nucleotide-binding protein subunit alpha-13 [K04639]
  SP1 (109559035): transcription factor Sp1 isoform X1 [K04684]
  ITPR1 (109576135): LOW QUALITY PROTEIN: inositol 1,4,5-trisphosphate receptor type 1 [K04958]
  ITPR2 (109558547): inositol 1,4,5-trisphosphate receptor type 2 [K04959]
  ITPR3 (109576552): inositol 1,4,5-trisphosphate receptor type 3 [K04960]
  TRPV5 (109558142): transient receptor potential cation channel subfamily V member 5 [K04974]
  PTH (109569363): parathyroid hormone isoform X1 [K05261]
  TNFSF11 (109566677): tumor necrosis factor ligand superfamily member 11 [K05473]
  PLCB3 (109554384): 1-phosphatidylinositol 4,5-bisphosphate phosphodiesterase beta-3 [K05858; EC 3.1.4.11]
  PLCB2 (109564927): LOW QUALITY PROTEIN: 1-phosphatidylinositol 4,5-bisphosphate phosphodiesterase beta-2 [K05858; EC 3.1.4.11]
  PLCB1 (109567852): 1-phosphatidylinositol 4,5-bisphosphate phosphodiesterase beta-1 isoform X1 [K05858; EC 3.1.4.11]
  PLCB4 (109567854): 1-phosphatidylinositol 4,5-bisphosphate phosphodiesterase beta-4 isoform X1 [K05858; EC 3.1.4.11]
  CREB1 (109570093): cyclic AMP-responsive element-binding protein 1 isoform X1 [K05870]
  CDKN1A (109577247): cyclin-dependent kinase inhibitor 1 isoform X1 [K06625]
  CYP24A1 (109567562): 1,25-dihydroxyvitamin D(3) 24-hydroxylase, mitochondrial [K07436; EC 1.14.15.16]
  CYP27B1 (109559305): 25-hydroxyvitamin D-1 alpha hydroxylase, mitochondrial [K07438; EC 1.14.15.18]
  MMP14 (109564819): matrix metalloproteinase-14 [K07763; EC 3.4.24.80]
  MMP13 (109568743): matrix metalloproteinase-13 (collagenase 3) [K07994; EC 3.4.24.-]
  MMP15 (109572706): matrix metalloproteinase-15 (membrane-inserted) [K07995; EC 3.4.24.-]
  MMP16 (109568565): matrix metalloproteinase-16 (membrane-inserted) [K07996; EC 3.4.24.-]
  MMP17 (109571522): matrix metalloproteinase-17 (membrane-inserted) [K07997; EC 3.4.24.-]
  MMP24 (109567688): matrix metalloproteinase-24 (membrane-inserted) [K08002; EC 3.4.24.-]
  MMP25 (109578669): matrix metalloproteinase-25 (membrane-inserted) [K08003; EC 3.4.24.-]
  ADCY1 (109557525): adenylate cyclase type 1 [K08041; EC 4.6.1.1]
  ADCY2 (109574822): adenylate cyclase type 2 [K08042; EC 4.6.1.1]
  ADCY3 (109566330): adenylate cyclase type 3 [K08043; EC 4.6.1.1]
  ADCY4 (109564199): adenylate cyclase type 4 [K08044; EC 4.6.1.1]
  ADCY5 (109555842): adenylate cyclase type 5 [K08045; EC 4.6.1.1]
  ADCY6 (109559159): adenylate cyclase type 6 isoform X1 [K08046; EC 4.6.1.1]
  ADCY7 (109572478): adenylate cyclase type 7 isoform X1 [K08047; EC 4.6.1.1]
  ADCY8 (109568647): adenylate cyclase type 8 isoform X1 [K08048; EC 4.6.1.1]
  ADCY9 (109578364): adenylate cyclase type 9 isoform X1 [K08049; EC 4.6.1.1]
  HBEGF (109562095): heparin-binding EGF-like growth factor [K08523]
  RXRA (109566619): retinoic acid receptor RXR-alpha [K08524]
  RXRB (109576548): retinoic acid receptor RXR-beta [K08525]
  RXRG (109577828): retinoic acid receptor RXR-gamma isoform X1 [K08526]
  VDR (109559171): vitamin D3 receptor [K08539]
  NR4A2 (109567528): nuclear receptor subfamily 4 group A member 2 isoform X1 [K08558]
  STK39 (109566862): STE20/SPS1-related proline-alanine-rich protein kinase [K08835; EC 2.7.11.1]
  OXSR1 (109576221): serine/threonine-protein kinase OSR1 isoform X1 [K08835; EC 2.7.11.1]
  ARAF (109555027): serine/threonine-protein kinase A-Raf isoform X1 [K08845; EC 2.7.11.1]
  WNK1 (109559770): serine/threonine-protein kinase WNK1 isoform X1 [K08867; EC 2.7.11.1]
  WNK2 (109563265): serine/threonine-protein kinase WNK2 isoform X1 [K08867; EC 2.7.11.1]
  WNK4 (109574455): serine/threonine-protein kinase WNK4 isoform X1 [K08867; EC 2.7.11.1]
  MAFB (109567451): transcription factor MafB [K09036]
  CREB5 (109557489): cyclic AMP-responsive element-binding protein 5 isoform X1 [K09047]
  CREB3L4 (109554418): cyclic AMP-responsive element-binding protein 3-like protein 4 isoform X1 [K09048]
  CREB3L2 (109557676): LOW QUALITY PROTEIN: cyclic AMP-responsive element-binding protein 3-like protein 2 [K09048]
  CREB3L3 (109561750): cyclic AMP-responsive element-binding protein 3-like protein 3 isoform X1 [K09048]
  CREB3 (109563018): cyclic AMP-responsive element-binding protein 3 isoform X1 [K09048]
  CREB3L1 (109569868): cyclic AMP-responsive element-binding protein 3-like protein 1 [K09048]
  ATF6B (109576848): cyclic AMP-dependent transcription factor ATF-6 beta isoform X1 [K09049]
  EGR1 (109562064): early growth response protein 1 [K09203]
  MEF2A (109575409): myocyte-specific enhancer factor 2A isoform X1 [K09260]
  RUNX2 (109577177): runt-related transcription factor 2 [K09278]
  ARHGEF1 (109572733): rho guanine nucleotide exchange factor 1 isoform X1 [K12330]
  ARHGEF11 (109553002): rho guanine nucleotide exchange factor 11 isoform X1 [K12331]
  PDE4B (109556192): cAMP-specific 3',5'-cyclic phosphodiesterase 4B [K13293; EC 3.1.4.53]
  PDE4C (109561414): cAMP-specific 3',5'-cyclic phosphodiesterase 4C isoform X1 [K13293; EC 3.1.4.53]
  PDE4A (109561589): cAMP-specific 3',5'-cyclic phosphodiesterase 4A isoform X1 [K13293; EC 3.1.4.53]
  PDE4D (109574792): cAMP-specific 3',5'-cyclic phosphodiesterase 4D isoform X1 [K13293; EC 3.1.4.53]
  SGK1 (109563967): serine/threonine-protein kinase Sgk1 isoform X1 [K13302; EC 2.7.11.1]
  NHERF1 (109573957): sodium/hydrogen exchange regulatory cofactor NHE-RF1 [K13365]
  SLC12A3 (109573053): solute carrier family 12 member 3 [K14426]
  SLC34A2 (109560378): sodium-dependent phosphate transport protein 2B isoform X1 [K14683]
  SLC34A1 (109561229): LOW QUALITY PROTEIN: sodium-dependent phosphate transport protein 2A [K14683]
  KL (109566788): klotho [K14756; EC 3.2.1.31]
  AKAP13 (109575135): A-kinase anchor protein 13-like [K16529]
  SOST (109573843): sclerostin [K16834]
  GATA3 (109567939): trans-acting T-cell-specific transcription factor GATA-3 isoform X1 [K17895]
  PRKCB (109578560): protein kinase C beta type isoform X1 [K19662; EC 2.7.11.13]
  PRKCG (109572998): protein kinase C gamma type [K19663; EC 2.7.11.13]
  GCM2 (109576818): chorion-specific transcription factor GCMb [K21598]
  GCM1 (109576879): chorion-specific transcription factor GCMa [K21598]
  FGF23 (109559743): fibroblast growth factor 23 [K22428]
  PTHLH (109559562): parathyroid hormone-related protein [K22608]
  BGLAP (109553322): osteocalcin [K22609]
